Organism: Neotabrizicola shimadae. Proteins placed by automatic annotation (unreviewed entries).

Sub-pathway: 3-deoxy-D-manno-octulosonate from D-ribulose 5-phosphate
Step 2 of 3: 3-deoxy-8-phosphooctulonate synthase (EC 2.5.1.55). Genes: kdsA (JO391_04065, A0A8G0ZUH0)
  D-arabinose 5-phosphate + phosphoenolpyruvate + H2O = 3-deoxy-alpha-D-manno-2-octulosonate-8-phosphate + phosphate [RHEA:14053]

Pathway: 3-deoxy-D-manno-octulosonate biosynthesis (carbohydrate biosynthesis) in Neotabrizicola shimadae.
